Slc25a10
Organism: Mus musculus (translated from human by orthology)
Evidence: text mining, prediction, high-throughput screens or automatic expansion of pathway diagrams; not curated as such by hand
Identifier: Q9QZD8
Protein name: Mitochondrial dicarboxylate carrier

Text-mined or predicted regulation:
- Transcription factors without a cited paper, each regulates transcription of Slc25a10: Arid2, Kdm5b, Mbd2, Mynn, Nfe2l2, Pax6, Prdm14, Sox13, Tfdp1, Zfp384, Zkscan1, Znf592, Znf639 [ReMap, DoRothEA confidence D]; Bach1, Ctcf, E2f4, Egr1, Ets1, Foxa1, Foxp1, Mitf, Tfap2c, Vdr [PAZAR, DoRothEA confidence D]; Cebpa [ARACNe-GTEx, PAZAR, DoRothEA confidence D]; Esr1, Tcf4 [ENCODE-proximal]; Hnf4a [HOCOMOCO, PAZAR, DoRothEA confidence C]; Snai2 [HOCOMOCO, ReMap, DoRothEA confidence C]; Zeb1 [ARACNe-GTEx, HOCOMOCO, ReMap, DoRothEA confidence B]; Znf263 [PAZAR, ReMap, DoRothEA confidence B]